A KEGG organism pathway
Organism: Dermacentor albipictus (winter tick) (Eukaryotes > Animals > other Arthropods > Chelicerates)
Genes are placed on KEGG's reference pathway by orthology. The organism may not use every step.

## Genes
  139050764: polyubiquitin-C-like [K08770]
  135910100: ubiquitin-ribosomal protein eL40 fusion protein-like [K02927]
  135912238: uncharacterized protein [K02927]
  135902481: ubiquitin-ribosomal protein eS31 fusion protein [K02977]
  135901327: ubiquitin-like modifier-activating enzyme 1 [K03178; EC 6.2.1.45]
  135901358: ubiquitin-like modifier-activating enzyme 1 [K03178; EC 6.2.1.45]
  135907653: ubiquitin-like modifier-activating enzyme 1 [K03178; EC 6.2.1.45]
  Uba1 (135911623): (RefSeq) ubiquitin-like modifier-activating enzyme 1 isoform X1 [K03178; EC 6.2.1.45]
  135916878: ubiquitin-like modifier-activating enzyme 1 isoform X1 [K03178; EC 6.2.1.45]
  Aos1 (135896610): (RefSeq) SUMO-activating enzyme subunit 1 [K10684; EC 6.2.1.45]
  Uba2 (135904185): (RefSeq) SUMO-activating enzyme subunit 2 [K10685; EC 6.2.1.45]
  Uba3 (135904628): (RefSeq) NEDD8-activating enzyme E1 catalytic subunit isoform X1 [K10686; EC 6.2.1.64]
  Ubc6 (135903218): (RefSeq) ubiquitin-conjugating enzyme E2
  135900041: ubiquitin-conjugating enzyme E2 C-like [K06688; EC 2.3.2.23]

Name of this pathway: Ubiquitin mediated proteolysis - Dermacentor albipictus (winter tick)
KEGG pathway dalb04120
Class: Genetic Information Processing > Folding, sorting and degradation

Protein ubiquitination plays an important role in eukaryotic cellular processes. It mainly functions as a signal for 26S proteasome dependent protein degradation. The addition of ubiquitin to proteins being degraded is performed by a reaction cascade consisting of three enzymes, named E1 (ubiquitin activating enzyme), E2 (ubiquitin conjugating enzyme), and E3 (ubiquitin ligase). Each E3 has specificity to its substrate, or proteins to be targeted by ubiquitination. Many E3s are discovered in eukaryotes and they are classified into four types: HECT type, U-box type, single RING-finger type, and multi-subunit RING-finger type. Multi-subunit RING-finger E3s are exemplified by cullin-Rbx E3s and APC/C. They consist of a RING-finger-containing subunit (RBX1 or RBX2) that functions to bind E2s, a scaffold-like cullin molecule, adaptor proteins, and a target recognizing subunit that binds substrates.
